5-phospho-alpha-D-ribose 1-diphosphate biosynthesis in Halococcus morrhuae DSM 1307

Class: Metabolic intermediate biosynthesis. Proteins placed by automatic annotation (unreviewed entries).

Sub-pathway: 5-phospho-alpha-D-ribose 1-diphosphate from D-ribose 5-phosphate (route I)
Step 1 of 1: ribose-phosphate diphosphokinase (EC 2.7.6.1). Genes: prs (C448_09195, M0MDT4)
  D-ribose 5-phosphate + ATP = 5-phospho-alpha-D-ribose 1-diphosphate + AMP + H(+) [RHEA:15609]
